Pathway: Starch and sucrose metabolism - Thermococcus profundus
KEGG pathway tprf00500
Organism: Thermococcus profundus (Prokaryotes > Archaea > Methanobacteriota > Thermococcus)
Genes are placed on KEGG's reference pathway by orthology. The organism may not use every step.
Class: Metabolism > Carbohydrate metabolism

## Glycogen biosynthesis, glucose-1P => glycogen/starch (module M00854, complete in this genome)
(1) D-Glucose 1-phosphate => UDP-glucose. UTP + D-Glucose 1-phosphate <=> Diphosphate + UDP-glucose (R00289, EC 2.7.7.9). Catalysed by UTP--glucose-1-phosphate uridylyltransferase: A3L09_01800.
(2) UDP-glucose => Amylose. UDP-glucose + Amylose <=> UDP + Amylose (R00292, EC 2.4.1.242). Catalysed by glycogen synthase: A3L09_09035.
(3) From the substrate of step 1: D-Glucose 1-phosphate => ADP-glucose. Reaction R00948. No gene is listed for this step.
(4) ADP-glucose => Amylose. ADP-glucose + Amylose <=> ADP + Amylose (R02421, EC 2.4.1.242). Catalysed by glycogen synthase: A3L09_09035.
(5) Amylose <=> Starch (R02110, EC 2.4.1.18). Catalysed by 1,4-alpha-glucan branching enzyme: A3L09_03840.

## Glycogen degradation, glycogen => glucose-6P (module M00855, partly present)
(1) Starch => D-Glucose 1-phosphate. Starch + Orthophosphate <=> Amylose + D-Glucose 1-phosphate (R02111, EC 2.4.1.1). Catalysed by glycogen phosphorylase: A3L09_03075; 4-alpha-glucanotransferase: A3L09_01880.
(2) D-Glucose 1-phosphate <=> D-Glucose 6-phosphate (R08639, EC 5.4.2.2). Catalysed by phosphomannomutase / phosphoglucomutase: A3L09_08750.

## Further reactions
- D-Glucose + ADP-glucose => alpha,alpha-Trehalose. ADP-glucose + D-Glucose <=> alpha,alpha-Trehalose + ADP (R08946, EC 2.4.1.245). Catalysed by trehalose synthase: A3L09_09045.
- D-Glucose + UDP-glucose => alpha,alpha-Trehalose. UDP-glucose + D-Glucose <=> alpha,alpha-Trehalose + UDP (R11306, EC 2.4.1.245). Catalysed by trehalose synthase: A3L09_09045.
- D-Glucose 6-phosphate <=> D-Fructose 6-phosphate (R00771, EC 5.3.1.9). Catalysed by glucose-6-phosphate isomerase, archaeal: A3L09_08110.
- Starch <=> Dextrin + Maltose (R02112, EC 3.2.1.1, 3.2.1.133). Catalysed by alpha-amylase: A3L09_01615; cyclomaltodextrinase / maltogenic alpha-amylase / neopullulanase: A3L09_07315.
- Maltose => D-Glucose + Amylose. Amylose + n D-Glucose <=> n Maltose (R05196, EC 2.4.1.25). Catalysed by 4-alpha-glucanotransferase: A3L09_01880.
- Starch <=> Cyclomaltodextrin (R11260, EC 2.4.1.19). Catalysed by cyclomaltodextrin glucanotransferase: A3L09_02000.
- Cyclomaltodextrin => Maltodextrin. Cyclomaltodextrin + H2O <=> Maltodextrin (R03122, EC 3.2.1.54). Catalysed by cyclomaltodextrinase / maltogenic alpha-amylase / neopullulanase: A3L09_07315.
- Maltodextrin => Maltose. Maltodextrin + H2O <=> Maltose (R11262, EC 3.2.1.1, 3.2.1.133). Catalysed by alpha-amylase: A3L09_01615; cyclomaltodextrinase / maltogenic alpha-amylase / neopullulanase: A3L09_07315.

## Compounds on the reference map, across all species
UDP-glucose; D-Glucose; D-Fructose 6-phosphate; Sucrose; D-Glucose 6-phosphate; D-Fructose; D-Glucose 1-phosphate; Cellobiose; Maltose; Isomaltose; Starch; Dextran; GDP-glucose; ADP-glucose; CDP-glucose; beta-D-Glucose 1-phosphate; alpha,alpha'-Trehalose 6-phosphate; Amylose; Dextrin; Cellulose; beta-D-Glucoside; 1,3-beta-D-Glucan; Cyclomaltodextrin; alpha,alpha-Trehalose; alpha-D-Glucose 1,6-bisphosphate; Levanbiose; Cellodextrin; Maltodextrin; Sucrose 6'-phosphate; Maltose 6'-phosphate; (2,1-beta-D-Fructosyl)n; 6-Phospho-beta-D-glucosyl-(1,4)-D-glucose; 3-Ketosucrose; Levan; 1-alpha-D-[(1->4)-alpha-D-Glucosyl](n-1)-alpha-D-glucopyranoside; Sucrose 6-phosphate; alpha-Maltose 1-phosphate

## Modules complete in this genome
- Glycogen biosynthesis, glucose-1P => glycogen/starch (M00854)

## Related pathways
- Glycolysis / Gluconeogenesis; Amino sugar and nucleotide sugar metabolism
